Inorganic Ion Transport and Metabolism in Thalassobacillus devorans MSP14
Subsystem of EMBL GEMs Thalassobacillus devorans MSP14, a genome-scale metabolic model of Thalassobacillus devorans MSP14. It holds 24 reactions and 14 genes.
The model file names no subsystems; reactions are grouped by the subsystem or pathway that their identifiers have in BiGG, VMH, KEGG or MetaCyc, so a group may be only a fragment of its pathway.

- 4 Cu+ + 4 H+ + O2 -> 4 Cu2+ + 2 H2O in the periplasm. Cuprous Oxidase (Cu+1) (EC 1.16.3), encoded by WP_037986020.1 or WP_051353284.1 or WP_084315740.1.
- Cu2+ [periplasm] -> Cu2+ [cytosol]. Copper transport in via permease (no H+), encoded by WP_051353156.1.
- ATP [cytosol] + H2O [cytosol] + Magnesium [periplasm] -> ADP [cytosol] + H+ [cytosol] + Magnesium [cytosol] + Phosphate [cytosol]. Magnesium (Mg+2) ABC transporter (ubtake, periplasm) (EC 3.6.3.2), encoded by WP_028781682.1.
- Sodium [cytosol] + H+ [periplasm] -> H+ [cytosol] + Sodium [periplasm]. Sodium transport out via proton antiport (cytoplasm to periplasm), encoded by WP_028782378.1 or WP_028782440.1 or WP_028784200.1.
- Ammonium [periplasm] <-> Ammonium [cytosol]. Ammonia reversible transport (periplasm), spontaneous (no gene).
- Nitric oxide [periplasm] <-> Nitric oxide [cytosol]. NO transport (diffusion), spontaneous (no gene).
- O2 [periplasm] <-> O2 [cytosol]. O2 transport via diffusion (periplasm), spontaneous (no gene).
- H+ [periplasm] + Phosphate [periplasm] <-> H+ [cytosol] + Phosphate [cytosol]. Phosphate reversible transport via symport (periplasm), no gene assigned.
- Cadmium [cytosol] + H+ [periplasm] -> H+ [cytosol] + Cadmium [periplasm]. Cadmium (Cd+2) transport out via proton antiport (periplasm), encoded by WP_028783655.1.
- Cadmium [periplasm] -> Cadmium [cytosol]. Cadmium (+2) transport in via permease (no H+), encoded by WP_051353156.1.
- ATP [cytosol] + Co2+ [cytosol] + H2O [cytosol] -> ADP [cytosol] + H+ [cytosol] + Phosphate [cytosol] + Co2+ [periplasm]. Cobalt (Co+2) ABC transporter (periplasm), encoded by WP_084315782.1.
- Co2+ [periplasm] -> Co2+ [cytosol]. Cobalt transport in via permease (no H+), encoded by WP_051353156.1.
- Co2+ [cytosol] + H+ [periplasm] -> H+ [cytosol] + Co2+ [periplasm]. Cobalt (Co+2) transport out via proton antiport (periplasm), encoded by WP_028783655.1.
- ATP [cytosol] + H2O [cytosol] + Fe2+ [periplasm] -> ADP [cytosol] + Fe2+ [cytosol] + H+ [cytosol] + Phosphate [cytosol]. Iron (II) transport via ABC system (periplasm), encoded by WP_028783340.1 or WP_028783473.1.
- Fe2+ [cytosol] + H+ [periplasm] -> H+ [cytosol] + Fe2+ [periplasm]. Iron (Fe+2) transport out via proton antiport (periplasm), encoded by WP_028783655.1.
- Fe2+ [periplasm] -> Fe2+ [cytosol]. Iron (+2) transport in via permease (no H+), encoded by WP_051353156.1.
- H+ [periplasm] + Potassium [periplasm] -> H+ [cytosol] + Potassium [cytosol]. Potassium transport in via proton symport (periplasm), encoded by WP_037986479.1.
- Potassium [cytosol] + H+ [periplasm] -> H+ [cytosol] + Potassium [periplasm]. Potassium transport out via proton antiport (periplasm), encoded by WP_028782378.1 or WP_028783568.1.
- Mn2+ [cytosol] + H+ [periplasm] -> H+ [cytosol] + Mn2+ [periplasm]. Manganese (Mn+2) transport out via proton antiport (periplasm), encoded by WP_028783655.1.
- Mn2+ [periplasm] -> Mn2+ [cytosol]. Manganese transport in via permease (no H+), encoded by WP_051353156.1.
- Nickel [cytosol] + H+ [periplasm] -> H+ [cytosol] + Nickel [periplasm]. Nickle (Ni+2) transport out via proton antiport (periplasm), encoded by WP_028783655.1.
- Nickel [periplasm] -> Nickel [cytosol]. Nickel (+2) transport in via permease (no H+), no gene assigned.
- Zinc [cytosol] + H+ [periplasm] -> H+ [cytosol] + Zinc [periplasm]. Zinc (Zn+2) transport out via proton antiport (periplasm), encoded by WP_028783655.1.
- Zinc [periplasm] -> Zinc [cytosol]. Zinc transport in via permease (no H+), encoded by WP_051353156.1.